EMBL GEMs Dyella thiooxydans ATSB10, a genome-scale metabolic model of Dyella thiooxydans ATSB10: subsystems with one or two reactions
The model file names no subsystems; reactions are grouped by the subsystem or pathway that their identifiers have in BiGG, VMH, KEGG or MetaCyc, so a group may be only a fragment of its pathway.

Benzoate degradation
1. 3-oxoadipyl-CoA thiolase (3OXCOAT), EC 2.3.1.174
   CoA + 3-Oxoadipyl-CoA -> Acetyl-CoA + Succinyl-CoA  (cytosol)
   Genes: WP_063671760.1

Urea cycle and metabolism of amino groups
1. 4-Aminobutyraldehyde:NAD+ oxidoreductase (4ABUTD), EC 1.2.1.3
   4-Aminobutanal + H2O + NADP+ -> 4-Aminobutanoate + 2 H+ + NADPH  (cytosol)
   Genes: WP_063673683.1

Nucleotide Metabolism
1. Adenylate kinase (Inorganic triphosphate) (ADK2), EC 2.7.4.3
   AMP + Inorganic triphosphate <-> ADP + Diphosphate  (cytosol)
   Genes: WP_063673846.1
2. CMP deaminase (CMPDAi), EC 3.5.4.12
   CMP + H+ + H2O -> Ammonium + UMP  (cytosol)
   Genes: WP_063674578.1

Purine synthesis
1. Adenosine kinase (ADNK3)
   Adenosine + GTP -> AMP + GDP + H+  (cytosol)
   Genes: WP_063673862.1
2. Adenosine kinase (ADNK4)
   Adenosine + DGTP -> AMP + DGDP + H+  (cytosol)
   Genes: WP_063673862.1

Thiamine metabolism
1. 4 amino 5 hydroxymethyl 2 methylpyrimidine synthetase (AHMMPS)
   5-amino-1-(5-phospho-D-ribosyl)imidazole + 2 H+ -> 4-Amino-5-hydroxymethyl-2-methylpyrimidine + Glycolaldehyde + Phosphate  (cytosol)

IMP Biosynthesis
1. Phosphoribosylaminoimidazole carboxylase (AIRCr), EC 4.1.1.21
   5-amino-1-(5-phospho-D-ribosyl)imidazole + CO2 <-> 5-amino-1-(5-phospho-D-ribosyl)imidazole-4-carboxylate + H+  (cytosol)
   Genes: WP_063672518.1 and WP_063672520.1

TCA cycle
1. Pyruvate dehydrogenase (dihydrolipoamide dehydrogenase) reversible (PDHcr), EC 1.8.1.4
   NAD+ + Dihydrolipoamide -> H+ + NADH + Lipoamide  (cytosol)
   Genes: WP_063670351.1
2. Oxoglutarate dehydrogenase (lipoamide) (AKGDa), EC 1.2.4.2
   2-Oxoglutarate + H+ + Lipoamide <-> CO2 + S Succinyldihydrolipoamide  (cytosol)
   Genes: WP_063670353.1

Glycerolipid metabolism
1. Alcohol dehydrogenase  glycerol  NADP (ALCD19y), EC 1.1.1.72
   D-Glyceraldehyde + H+ + NADPH -> Glycerol + NADP+  (cytosol)
   Genes: WP_063670971.1 or WP_063671489.1 or WP_083966262.1
2. D-Glyceraldehyde dehydrogenase (GLYALDDr), EC 1.2.1.3
   D-Glyceraldehyde + H2O + NAD+ -> (R)-Glycerate + 2 H+ + NADH  (cytosol)
   Genes: WP_063673683.1

Redox Metabolism
1. Aldehyde dehydrogenase  formaldehyde  NAD (ALDD1), EC 1.2.1.46
   Formaldehyde + H2O + NAD+ -> Formate + 2 H+ + NADH  (cytosol)
   Genes: WP_063670738.1

Starch metabolism
1. Amylose hydrolysis by alpha-1,4-amylase (AMYLe)
   199 H2O + Amylose (n=300 repeat units, alpha-1,4-glc) -> 100 D-Glucose + 100 Maltose  (extracellular space)
   Genes: WP_063674252.1

Cellulose Metabolism
1. Cellobiose phosphorylase (CEPA), EC 2.4.1.20
   Phosphate + Cellobiose <-> D-Glucose 1-phosphate + D-Glucose  (cytosol)
   Genes: WP_083966300.1
2. Endoglucanase (beta-1,4 glc) (extracellular) (EGLUCe)
   124 H2O + Celluose (n=500 repeating units, beta-1,4 glc) -> 125 Cellulose (n=4 repeating units)  (extracellular space)
   Genes: WP_063670949.1

Other Amino Acid Metabolism
1. Choline dehydrogenase (CHOLD), EC 1.1.1.1
   Choline + NAD+ -> Betaine aldehyde + H+ + NADH  (cytosol)
   Genes: WP_063674054.1

Purine metabolism
1. Deoxyadenosine kinase (DADNK), EC 2.7.1.76
   ATP + Deoxyadenosine -> ADP + DAMP + H+  (cytosol)
2. Deoxyguanosine kinase (DGNSK), EC 2.7.1.113, 2.7.1.145, 2.7.1.74
   ATP + Deoxyguanosine -> ADP + DGMP + H+  (cytosol)

Folate biosynthesis
1. Dihydroneopterin aldolase (DHNPA_1)
   Dihydroneopterin -> Glycolaldehyde + 2 Amino 4 hydroxy 6 hydroxymethyl 7 8 dihydropteridine  (cytosol)
2. Dihydropteroate synthase (DHPS)
   4-Aminobenzoate + 2 Amino 4 hydroxy 6 hydroxymethyl 7 8 dihydropteridine -> Dihydropteroate + H2O  (cytosol)
   Genes: WP_063670806.1

Phenylacetyl-CoA pathway
1. 1,2-Dihydroxy-1,2-dihydrophenylacetyl-CoA Hydratase/Isomerase/Ketothiolase complex (DHPACCOAHIT)
   CoA + 2 H2O + 1,2-Dihydroxy-1,2-dihydrophenylacetyl-CoA -> (3S)-3-Hydroxyadipyl-CoA + Acetyl-CoA + H+ + H2  (cytosol)

Riboflavin metabolism
1. GTP cyclohydrolase II (GTPCII)
   GTP + 3 H2O -> Formate + 2 H+ + Diphosphate + 2 5 Diamino 6 hydroxy 4 5 phosphoribosylamino pyrimidine  (cytosol)
   Genes: WP_063672688.1
2. Diaminohydroxyphosphoribosylaminopyrimidine deaminase (DHPPDA)
   H+ + H2O + 2 5 Diamino 6 hydroxy 4 5 phosphoribosylamino pyrimidine -> 5-Amino-6-(5'-phosphoribosylamino)uracil + Ammonium  (cytosol)
   Genes: WP_083966184.1

Methane metabolism
1. Formate dehydrogenase (FDH), EC 1.2.1.2
   Formate + NAD+ -> CO2 + NADH  (cytosol)
   Genes: (WP_063670231.1 and WP_063671063.1) or (WP_063673704.1 and WP_063673705.1 and WP_063673706.1 and WP_063674539.1)

Glycolysis
1. GADktpp, EC 1.1.99.3
   FAD [cytosol] + D-Gluconate [periplasm] <-> FADH2 [cytosol] + 2-Dehydro-D-gluconate [periplasm]

Galactose metabolism
1. Beta-glucuronidase (tryptophanyl) (GLCAASE3)
   H2O + Tryptophanyl-beta-D-glucuronide -> D-Glucuronate + H+ + L-Tryptophan  (cytosol)
2. Glucuronosyltransferase (tryptophanyl) (GLCURT)
   L-Tryptophan + UDP-D-glucuronate <-> UDP + Tryptophanyl-beta-D-glucuronide  (cytosol)

DGLU transport
1. D glutamate transport in via proton symport (GLU_Dt2)
   H+ [extracellular space] + D-Glutamate [extracellular space] -> D-Glutamate [cytosol] + H+ [cytosol]

Glycogen Metabolism
1. Glycogen hydrolysis by samylases (GLYCOe)
   1124 H2O + Glycogen (n=1500 repeat units) (glc alpha 1,4/6 glc) -> 750 D-Glucose + 375 Maltose  (extracellular space)
   Genes: WP_063674252.1

Glutathione metabolism
1. Glutathione peridoxase (GTHPi), EC 1.11.1.9
   2 Reduced glutathione + Hydrogen peroxide -> Oxidized glutathione + 2 H2O  (cytosol)
   Genes: WP_063671380.1

Terpenoid backbone biosynthesis
1. Hydroxymethylglutaryl-CoA lyase (HMGL), EC 4.1.3.4
   Hydroxymethylglutaryl CoA -> Acetoacetate + Acetyl-CoA  (cytosol)
   Genes: WP_063671809.1

Citrate cycle (TCA cycle)
1. Isocitrate dehydrogenase (NAD) (ICDHx), EC 1.1.1.41
   Isocitrate + NAD+ <-> 2-Oxoglutarate + CO2 + NADH  (cytosol)
   Genes: WP_063671302.1

Anaplerotic Pathway
1. Lactate dehydrogenase (LACD)
   Menaquinol 8 + 2 Pyruvate + Dihydrolipoyl carrier protein LarG <-> 2 D-Lactate + Menaquinone 8 + Lipoyl carrier protein LarG  (cytosol)

Laminarine Metabolism
1. Laminaribiase (LMN2)
   H2O + Laminaribiose -> 2 D-Glucose  (cytosol)
   Genes: WP_063673326.1
2. Laminarinase (extracellular) (LMNe)
   14 H2O + Laminarin (n=30 repeat units, beta -1,3 glc) -> 15 Laminaribiose  (extracellular space)
   Genes: WP_063674576.1

Polyprenyl Metabolism
1. 2C-methyl-D-erythritol 2,4 cyclodiphosphate dehydratase (MECDPDH)
   2-C-methyl-D-erythritol 2,4-cyclodiphosphate + H+ -> 1-hydroxy-2-methyl-2-(E)-butenyl 4-diphosphate + H2O  (cytosol)
   Genes: WP_063670748.1

1 2 Propanediol Catabolism
1. Methylmalonate-semialdehyde dehydrogenase (propanol) (MMSAD2), EC 1.2.1.87
   CoA + NAD+ + Propanal <-> H+ + NADH + Propanoyl-CoA  (cytosol)

Membrane bioenergetics
1. NADH dehydrogenase  Menaquinone 7  no proton (NADH4)
   H+ + NADH + Menaquinone 7 -> NAD+ + Menaquinol 7  (cytosol)
   Genes: WP_063671194.1
2. Nitrate reductase (NTR3B)
   2 H+ [cytosol] + Nitrate [cytosol] + Menaquinol 7 [cytosol] -> H2O [cytosol] + Nitrite [cytosol] + 2 H+ [extracellular space] + Menaquinone 7 [cytosol]

Channel-type facilitator
1. Nitrite transport, extracellular (NARK)
   Nitrite [cytosol] -> Nitrite [extracellular space]
   Genes: WP_063674497.1

Other
1. Ammomnium proton dissociation (NH3c)
   H+ + Ammonia <-> Ammonium  (cytosol)
   Genes: none (spontaneous)

Biomass and maintenance functions
1. Nucleoside-triphosphatase (ATP) (NTP1), EC 3.6.4.9
   ATP + H2O -> ADP + H+ + Phosphate  (cytosol)
   Genes: WP_063671133.1 or WP_063671797.1 or WP_063673068.1 or WP_063674324.1
2. ATP maintenance requirement (ATPM), EC 3.6.1.15, 3.6.1.3, 3.6.1.5
   ATP + H2O -> ADP + H+ + Phosphate  (cytosol)
   Genes: none (spontaneous)

Photorespiration/Glyoxylate Degredation
1. Oxalate decarboxylase (OXADC), EC 4.1.1.2
   H+ + Oxalate -> CO2 + Formate  (cytosol)
   Genes: WP_063671887.1

Gluconeogenesis
1. Pyruvate dehydrogenase (lipoamide) (PDHa), EC 1.2.4.1
   H+ + Pyruvate + Lipoamide -> CO2 + S-Acetyldihydrolipoamide  (cytosol)
   Genes: WP_063673064.1
2. Pyruvate dehydrogenase (dihydrolipoamide) reversible (PDHbr), EC 2.3.1.12
   CoA + S-Acetyldihydrolipoamide <-> Acetyl-CoA + Dihydrolipoamide  (cytosol)

Phenylalanine metabolism
1. Phenylacetyl-CoA oxygenase/reductase (PHACOAOR)
   H2 + O2 + Phenylacetyl-CoA -> 1,2-Dihydroxy-1,2-dihydrophenylacetyl-CoA  (cytosol)

Fatty Acid Metabolism
1. PLCD
   H2O + Phosphatidyl 1D myo inositol -> 1,2-Diacyl-sn-glycerol (dihexadecanoyl, n-C16:0) + H+ + 1D-myo-Inositol 1-phosphate  (cytosol)
   Genes: WP_063673184.1

Respiration
1. Polyphosphate kinase (PPK2r)
   ATP + Diphosphate -> ADP + Inorganic triphosphate  (cytosol)
   Genes: WP_063670431.1 or WP_063672363.1
2. Polyphosphate kinase (PPKr)
   ATP + Phosphate -> ADP + Diphosphate  (cytosol)
   Genes: WP_063672363.1

Vitamin B6 metabolism
1. Pyridoxine oxidase (PYDXNO), EC 1.4.3.5
   O2 + Pyridoxine -> Hydrogen peroxide + Pyridoxal  (cytosol)
   Genes: WP_063671267.1 or WP_063674118.1

Pyridoxine Metabolism
1. Pyridoxal oxidase (PYDXO), EC 1.4.3.5
   2 Hydrogen peroxide + Pyridoxamine -> 2 H2O + Ammonium + 0.5 O2 + Pyridoxal  (cytosol)
   Genes: WP_063674118.1

Alternate Carbon source
1. Raffinose hydrolase (RAFHpp), EC 3.2.1.26
   H2O + Raffinose -> D-Fructose + Melibiose  (periplasm)

Nucleotides
1. Sulfate adenylyltransferase (SADT), EC 2.7.7.4
   ATP + H+ + Sulfate -> Adenosine 5'-phosphosulfate + Diphosphate  (cytosol)
   Genes: WP_063673994.1 and WP_063673995.1

Glycogen and sucrose metabolism
1. Sucrose phosphate synthase (SPS), EC 2.4.1.14
   D-Fructose 6-phosphate + UDPglucose -> H+ + Sucrose 6-phosphate + UDP  (cytosol)
   Genes: WP_063674044.1
2. Sucrose-phosphate phosphatase (SPP), EC 3.1.3.24
   H2O + Sucrose 6-phosphate -> Phosphate + Sucrose  (cytosol)

Alanine, aspartate and glutamate metabolism
1. Serine-pyruvate aminotransferase (SPTc), EC 2.6.1.51
   Pyruvate + L-Serine <-> L-Alanine + Hydroxypyruvate  (cytosol)
   Genes: WP_063671644.1

Oxidoreduction of electron transfer metabolites
1. Succinyl-coA reductase (NADPH) (SSCOARy), EC 1.2.1.76
   H+ + NADPH + Succinyl-CoA <-> CoA + NADP+ + Succinic semialdehyde  (cytosol)
   Genes: WP_063674285.1

Phosphate and sulfur
1. Sulfite reductase  NADPH2 (SULR_1), EC 1.8.1.2
   4 H+ + 3 NADPH + Sulfite -> 3 H2O + Hydrogen sulfide + 3 NADP+  (cytosol)
   Genes: WP_063670356.1

Lipopolysaccharide biosynthesis
1. DTDP-4-dehydrorhamnose reductase (TDPDRRr), EC 1.1.1.133
   DTDP-L-rhamnose + NADP+ <-> DTDP-4-dehydro-6-deoxy-L-mannose + H+ + NADPH  (cytosol)

Cofactor and Prosthetic Group Metabolism
1. Hydrogen peroxide reductase (thioredoxin) (THIORDXi), EC 1.11.1.16
   Hydrogen peroxide + Reduced thioredoxin -> 2 H2O + Oxidized thioredoxin  (cytosol)
   Genes: (WP_017463719.1 and WP_063671293.1) or (WP_063671293.1 and WP_063672030.1)

UREA CYCLE
1. Urease (UREA), EC 3.5.1.5
   2 H+ + H2O + Urea -> CO2 + 2 Ammonium  (cytosol)

Xylan Metabolism
1. Exo-xylosidase (XYLOS2)
   2 H2O + Xylotriose <-> 3 D-Xylose  (cytosol)
   Genes: WP_063673326.1
2. Exo-xylosidase (XYLOS3)
   H2O + Xylobiose <-> 2 D-Xylose  (cytosol)
   Genes: WP_063673326.1